Mycobactin biosynthesis in Streptomyces niveus

Class: Siderophore biosynthesis. Proteins placed by automatic annotation (unreviewed entries).

Other members. Genes: BBN63_07885 (A0A1U9QQC0)
